EMBL GEMs Pseudoalteromonas rubra SCSIO 6842: Aromatic Compound degradation
Organism: Pseudoalteromonas rubra SCSIO 6842
3 reactions and 1 gene.
The model file names no subsystems; reactions are grouped by the subsystem or pathway that their identifiers have in BiGG, VMH, KEGG or MetaCyc, so a group may be only a fragment of its pathway.

1. Benzoylsuccinyl-CoA thiolase
   CoA + 4 H+ + O-Succinylbenzoyl-CoA <-> Succinyl-CoA + Benzoyl-CoA  (cytosol)

2. Succinyl:benzoate CoA transferase
   4 H+ + Succinyl-CoA + Benzoate <-> Succinate + Benzoyl-CoA  (cytosol)

3. Benzaldehyde dehydrogenase, EC 1.2.1.29
   H2O + NAD+ + Benzaldehyde -> 2 H+ + NADH + Benzoate  (cytosol)
   Genes: WP_058795082.1